Organism: Theobroma cacao. Proteins placed by automatic annotation (unreviewed entries).

Member: alpha-1,3-mannosyl-glycoprotein 2-beta-N-acetylglucosaminyltransferase (EC 2.4.1.101). Genes: TCM_007570 (A0A061E1Q1)
  N(4)-(alpha-D-Man-(1->3)-[alpha-D-Man-(1->3)-[alpha-D-Man-(1->6)]-alpha-D-Man-(1->6)]-beta-D-Man-(1->4)-beta-D-GlcNAc-(1->4)-beta-D-GlcNAc)-L-asparaginyl-[protein] (N-glucan mannose isomer 5A1,2) + UDP-N-acetyl-alpha-D-glucosamine = N(4)-{beta-D-GlcNAc-(1->2)-alpha-D-Man-(1->3)-[alpha-D-Man-(1->3)-[alpha-D-Man-(1->6)]-alpha-D-Man-(1->6)]-beta-D-Man-(1->4)-beta-D-GlcNAc-(1->4)-beta-D-GlcNAc}-L-asparaginyl-[protein] + UDP + H(+) [RHEA:11456]
Member: alpha-1,6-mannosyl-glycoprotein 2-beta-N-acetylglucosaminyltransferase (EC 2.4.1.143). Genes: TCM_002402 (A0A061DLD2)
  an N(4)-{beta-D-GlcNAc-(1->2)-alpha-D-Man-(1->3)-[alpha-D-Man-(1->6)]-beta-D-Man-(1->4)-beta-D-GlcNAc-(1->4)-beta-D-GlcNAc}-L-asparaginyl-[protein] + UDP-N-acetyl-alpha-D-glucosamine = N(4)-{beta-D-GlcNAc-(1->2)-alpha-D-Man-(1->3)-[beta-D-GlcNAc-(1->2)-alpha-D-Man-(1->6)]-beta-D-Man-(1->4)-beta-D-GlcNAc-(1->4)-beta-D-GlcNAc}-L-asparaginyl-[protein] + UDP + H(+) [RHEA:12941]
Member: UDP-N-acetylglucosamine--dolichyl-phosphate N-acetylglucosaminephosphotransferase (EC 2.7.8.15). Genes: TCM_024496 (A0A061EVJ5)
  a di-trans,poly-cis-dolichyl phosphate + UDP-N-acetyl-alpha-D-glucosamine = an N-acetyl-alpha-D-glucosaminyl-diphospho-di-trans,poly-cis-dolichol + UMP [RHEA:13289]
Member: dolichyl-phosphate beta-D-mannosyltransferase (EC 2.4.1.83). Genes: TCM_034383 (A0A061FEC6)
  a di-trans,poly-cis-dolichyl phosphate + GDP-alpha-D-mannose = a di-trans,poly-cis-dolichyl beta-D-mannosyl phosphate + GDP [RHEA:21184]
Member: dolichyl-diphosphooligosaccharide--protein glycotransferase (EC 2.4.99.18). Genes: TCM_047099 (A0A061FSQ4), TCM_037807 (A0A061GMF8)
  a di-trans,poly-cis-dolichyl diphosphooligosaccharide + L-asparaginyl-[protein] = N(4)-(oligosaccharide-(1->4)-N-acetyl-beta-D-glucosaminyl-(1->4)-N-acetyl-beta-D-glucosaminyl)-L-asparaginyl-[protein] + a di-trans,poly-cis-dolichyl diphosphate + H(+) [RHEA:22980]
Member: GDP-Man:Man1GlcNAc2-PP-dolichol alpha-1,3-mannosyltransferase (EC 2.4.1.132); GDP-Man:Man2GlcNAc2-PP-dolichol alpha-1,6-mannosyltransferase (EC 2.4.1.257). Genes: TCM_031873 (A0A061FFS2)
  a beta-D-Man-(1->4)-beta-D-GlcNAc-(1->4)-alpha-D-GlcNAc-diphospho-di-trans,poly-cis-dolichol + GDP-alpha-D-mannose = an alpha-D-Man-(1->3)-beta-D-Man-(1->4)-beta-D-GlcNAc-(1->4)-alpha-D-GlcNAc-diphospho-di-trans,poly-cis-dolichol + GDP + H(+) [RHEA:29515]
  an alpha-D-Man-(1->3)-beta-D-Man-(1->4)-beta-D-GlcNAc-(1->4)-alpha-D-GlcNAc-diphospho-di-trans,poly-cis-dolichol + GDP-alpha-D-mannose = an alpha-D-Man-(1->3)-[alpha-D-Man-(1->6)]-beta-D-Man-(1->4)-beta-D-GlcNAc-(1->4)-alpha-D-GlcNAc-diphospho-di-trans,poly-cis-dolichol + GDP + H(+) [RHEA:29519]
Member: GDP-Man:Man2GlcNAc2-PP-dolichol alpha-1,6-mannosyltransferase (EC 2.4.1.257); GDP-Man:Man1GlcNAc2-PP-dolichol alpha-1,3-mannosyltransferase (EC 2.4.1.132). Genes: TCM_031873 (A0A061F7J7)
  an alpha-D-Man-(1->3)-beta-D-Man-(1->4)-beta-D-GlcNAc-(1->4)-alpha-D-GlcNAc-diphospho-di-trans,poly-cis-dolichol + GDP-alpha-D-mannose = an alpha-D-Man-(1->3)-[alpha-D-Man-(1->6)]-beta-D-Man-(1->4)-beta-D-GlcNAc-(1->4)-alpha-D-GlcNAc-diphospho-di-trans,poly-cis-dolichol + GDP + H(+) [RHEA:29519]
  a beta-D-Man-(1->4)-beta-D-GlcNAc-(1->4)-alpha-D-GlcNAc-diphospho-di-trans,poly-cis-dolichol + GDP-alpha-D-mannose = an alpha-D-Man-(1->3)-beta-D-Man-(1->4)-beta-D-GlcNAc-(1->4)-alpha-D-GlcNAc-diphospho-di-trans,poly-cis-dolichol + GDP + H(+) [RHEA:29515]
Member: GDP-Man:Man3GlcNAc2-PP-dolichol alpha-1,2-mannosyltransferase (EC 2.4.1.131). Genes: TCM_042477 (A0A061FLH0)
  an alpha-D-Man-(1->3)-[alpha-D-Man-(1->6)]-beta-D-Man-(1->4)-beta-D-GlcNAc-(1->4)-alpha-D-GlcNAc-diphospho-di-trans,poly-cis-dolichol + 2 GDP-alpha-D-mannose = an alpha-D-Man-(1->2)-alpha-D-Man-(1->2)-alpha-D-Man-(1->3)-[alpha-D-Man-(1->6)]-beta-D-Man-(1->4)-beta-D-GlcNAc-(1->4)-alpha-D-GlcNAc-diphospho-di-trans,poly-cis-dolichol + 2 GDP + 2 H(+) [RHEA:29523]
Member: ditrans,polycis-polyprenyl diphosphate synthase [(2E,6E)-farnesyl diphosphate specific] (EC 2.5.1.87). Genes: TCM_047000 (A0A061E2M1)
  n isopentenyl diphosphate + (2E,6E)-farnesyl diphosphate = a di-trans,poly-cis-polyprenyl diphosphate + n diphosphate [RHEA:53008]
Other members. Genes: TCM_045637 (S1RTK1), TCM_000237 (A0A061DFC7), TCM_000454 (A0A061DFX1), TCM_000072 (A0A061DGA9), TCM_002846 (A0A061DM23), TCM_003993 (A0A061DNM2), TCM_006137 (A0A061DY45), TCM_006768 (A0A061DYJ5), TCM_006926 (A0A061DZ72), TCM_007068 (A0A061DZR9), TCM_007288 (A0A061E0R4), TCM_007552 (A0A061E2L4), TCM_007559 (A0A061E2L8), TCM_007551 (A0A061E3F7), TCM_010069 (A0A061E5K7), TCM_011362 (A0A061EA29), TCM_011698 (A0A061EA72), TCM_018564 (A0A061EEW6), TCM_020181 (A0A061EJP6), TCM_019464 (A0A061EPH1), TCM_021443 (A0A061EPR5), TCM_021704 (A0A061EQV6), TCM_022701 (A0A061ETF9), TCM_026107 (A0A061F1L3), TCM_030859 (A0A061F615), TCM_031746 (A0A061F7C1), TCM_034432 (A0A061FEK8), TCM_031698 (A0A061FFF4), TCM_031772 (A0A061FFK9), TCM_035004 (A0A061FFP4), TCM_036027 (A0A061FHX0), TCM_046895 (A0A061FJK0), TCM_036572 (A0A061FJZ3), TCM_042719 (A0A061FMB7), TCM_043162 (A0A061FN16), TCM_015326 (A0A061G0P7), TCM_015605 (A0A061G1V9), TCM_016599 (A0A061G753), TCM_016577 (A0A061G7T9), TCM_029407 (A0A061GCH3), TCM_016308 (A0A061GCP0), TCM_030233 (A0A061GFT8), TCM_037287 (A0A061GL67), TCM_046901 (A0A061GQK5), TCM_039003 (A0A061GQM6), TCM_039791 (A0A061GQV5), TCM_041630 (A0A061GZW3)

Pathway: protein glycosylation (protein modification) in Theobroma cacao.
